Serine biosynthesis in Yokenella regensburgei W13

Genome GCF_012109195.1 (Gammaproteobacteria); 4 of 4 orthologous groups present.

- SerA, Phosphoglycerate dehydrogenase (COG0111; EC 1.1.1.95): HEC60_RS02525 (WP_167808643.1, 312 aa), HEC60_RS11015 (WP_006820999.1, 378 aa), HEC60_RS14060 (WP_006818390.1, 410 aa)
- SerC, Phosphoserine aminotransferase (COG1932; EC 2.6.1.52): HEC60_RS01685 (WP_006819305.1, 361 aa)
- SerB, Phosphoserine phosphatase (COG0560; EC 3.1.3.3): HEC60_RS12120 (WP_038254984.1, 211 aa), HEC60_RS21165 (WP_167809880.1, 323 aa)
- GlyA, Glycine/serine hydroxymethyltransferase (COG0112; EC 2.1.2.1): HEC60_RS12075 (WP_038254970.1, 417 aa)
